S-adenosyl-L-methionine biosynthesis in Mucor plumbeus

Class: Amino-acid biosynthesis. Proteins placed by automatic annotation (unreviewed entries).

Sub-pathway: S-adenosyl-L-methionine from L-methionine
Step 1 of 1: methionine adenosyltransferase (EC 2.5.1.6). Genes: INT46_000064 (A0A8H7QU39)
  L-methionine + ATP + H2O = S-adenosyl-L-methionine + phosphate + diphosphate [RHEA:21080]

Not placed at a step:
Other members. Genes: INT46_002306 (A0A8H7QKB3)
